Polyketide sugar unit biosynthesis - Gloeomargarita lithophora
KEGG pathway glt00523
Organism: Gloeomargarita lithophora (Prokaryotes > Bacteria > Cyanobacteriota > Gloeomargarita)
Genes are placed on KEGG's reference pathway by orthology. The organism may not use every step.
Class: Metabolism > Metabolism of terpenoids and polyketides

[dTDP-6-deoxy-L-Tal biosynthesis, Glc-1P => dTDP-6-deoxy-L-Tal (module M01022, partly present)]
1. D-Glucose 1-phosphate => dTDP-glucose. Reaction R02328. No gene is listed for this step.
2. dTDP-glucose => dTDP-4-oxo-6-deoxy-D-glucose. dTDP-glucose <=> dTDP-4-oxo-6-deoxy-D-glucose + H2O (R06513, EC 4.2.1.46). Catalysed by dTDP-glucose 4,6-dehydratase: rffG (GlitD10_0388).
3. dTDP-4-oxo-6-deoxy-D-glucose <=> dTDP-4-dehydro-beta-L-rhamnose (R06514, EC 5.1.3.13). Catalysed by dTDP-4-dehydrorhamnose 3,5-epimerase: rfbC (GlitD10_0857).
4. dTDP-4-dehydro-beta-L-rhamnose => dTDP-6-deoxy-beta-L-talose. Reaction R10190 or R02776. No gene is listed for this step.
